Cellular respiration > oxidative phosphorylation > NADH dehydrogenase complex > non-core modules > alpha subcomplex > component NDUFA3
Oropetium thomaeum, MapMan bin assignment (PLAZA 5.0)

Identifier: 2.4.1.4.1.3
Parent bin: Cellular respiration > oxidative phosphorylation > NADH dehydrogenase complex > non-core modules > alpha subcomplex

Genes assigned to this bin (2):
- Ot_Chr5_g04027
- Ot_Chr3_g26359
